Organism: Nocardioides iriomotensis. Proteins placed by automatic annotation (unreviewed entries).

Sub-pathway: ppGpp from GTP
Step 1 of 2: GTP diphosphokinase (EC 2.7.6.5). Genes: ETU37_14485 (A0A4Q5IYD1)
  GTP + ATP = guanosine 3'-diphosphate 5'-triphosphate + AMP [RHEA:22088]

Pathway: ppGpp biosynthesis (purine metabolism) in Nocardioides iriomotensis.
